# RNA polymerase - Shewanella sp. FDAARGOS_354
KEGG pathway shf03020
Organism: Shewanella sp. FDAARGOS_354 (Prokaryotes > Bacteria > other Gammaproteobacteria > Shewanella)
Projected from a reference pathway through KEGG orthologs, so not all of it need apply to this organism.
Class: Genetic Information Processing > Transcription

Genes
- rpoB (CEQ32_17225): DNA-directed RNA polymerase subunit beta [K03043; EC 2.7.7.6]
- rpoC (CEQ32_17230): DNA-directed RNA polymerase subunit beta' [K03046; EC 2.7.7.6]
- CEQ32_17385: DNA-directed RNA polymerase subunit alpha [K03040; EC 2.7.7.6]
- CEQ32_14230: DNA-directed RNA polymerase subunit omega [K03060; EC 2.7.7.6]
